MapMan bin: Protein biosynthesis > ribosome biogenesis > small ribosomal subunit (SSU) > SSU processome > pre-40S ribosomal subunit nuclear assembly > assembly factor (UTP11)
Species: Chenopodium quinoa
Database: MapMan bin assignment (MapMan store resource 546)
Identifier: 17.1.3.2.1.12
Parent bin: Protein biosynthesis > ribosome biogenesis > small ribosomal subunit (SSU) > SSU processome > pre-40S ribosomal subunit nuclear assembly

Genes assigned to this bin (2):
- aur62034356-ra
- aur62022353-ra
